# Histidine metabolism - Mesoterricola silvestris
KEGG pathway msil00340
Organism: Mesoterricola silvestris (Prokaryotes > Bacteria > Acidobacteriota > Mesoterricola)
Projected from a reference pathway through KEGG orthologs, so not all of it need apply to this organism.
Only part of this genome's gene assignments is listed here.
Class: Metabolism > Amino acid metabolism

[Histidine biosynthesis, PRPP => histidine (module M00026, partly present)]
Step 1: 5-Phospho-alpha-D-ribose 1-diphosphate <=> 1-(5-Phospho-D-ribosyl)-ATP. 1-(5-Phospho-D-ribosyl)-ATP + Diphosphate <=> ATP + 5-Phospho-alpha-D-ribose 1-diphosphate (R01071, EC 2.4.2.17). Catalysed by ATP phosphoribosyltransferase: hisG1 (METEAL_08880).
Step 2: 1-(5-Phospho-D-ribosyl)-ATP => Phosphoribosyl-AMP. Reaction R04035.
Step 3: Phosphoribosyl-AMP => 5-(5-Phospho-D-ribosylaminoformimino)-1-(5-phosphoribosyl)-imidazole-4-carboxamide. Reaction R04037.
Step 4: 5-(5-Phospho-D-ribosylaminoformimino)-1-(5-phosphoribosyl)-imidazole-4-carboxamide <=> N-(5'-Phospho-D-1'-ribulosylformimino)-5-amino-1-(5''-phospho-D-ribosyl)-4-imidazolecarboxamide (R04640, EC 5.3.1.16). Catalysed by phosphoribosylformimino-5-aminoimidazole carboxamide ribotide isomerase: METEAL_08930, hisA (METEAL_41450).
Step 5: N-(5'-Phospho-D-1'-ribulosylformimino)-5-amino-1-(5''-phospho-D-ribosyl)-4-imidazolecarboxamide => D-erythro-1-(Imidazol-4-yl)glycerol 3-phosphate. N-(5'-Phospho-D-1'-ribulosylformimino)-5-amino-1-(5''-phospho-D-ribosyl)-4-imidazolecarboxamide + L-Glutamine <=> D-erythro-1-(Imidazol-4-yl)glycerol 3-phosphate + 1-(5'-Phosphoribosyl)-5-amino-4-imidazolecarboxamide + L-Glutamate (R04558, EC 4.3.2.10). Catalysed by imidazole glycerol-phosphate synthase subunit HisF: hisF (METEAL_08920), METEAL_09100; imidazole glycerol-phosphate synthase subunit HisH: hisH_1 (METEAL_08910), hisH_2 (METEAL_09090).
Step 6: D-erythro-1-(Imidazol-4-yl)glycerol 3-phosphate => 3-(Imidazol-4-yl)-2-oxopropyl phosphate. D-erythro-1-(Imidazol-4-yl)glycerol 3-phosphate <=> 3-(Imidazol-4-yl)-2-oxopropyl phosphate + H2O (R03457, EC 4.2.1.19). Catalysed by imidazoleglycerol-phosphate dehydratase: hisB (METEAL_08900).
Step 7: 3-(Imidazol-4-yl)-2-oxopropyl phosphate <=> L-Histidinol phosphate. L-Histidinol phosphate + 2-Oxoglutarate <=> 3-(Imidazol-4-yl)-2-oxopropyl phosphate + L-Glutamate (R03243, EC 2.6.1.9). Catalysed by histidinol-phosphate aminotransferase: METEAL_08890, hisC (METEAL_12600).
Step 8: L-Histidinol phosphate => L-Histidinol. Reaction R03013.
Step 9: L-Histidinol => L-Histidinal. L-Histidinol + NAD+ <=> L-Histidinal + NADH + H+ (R03012, EC 1.1.1.23). Catalysed by histidinol dehydrogenase: hisD (METEAL_08940).
Step 10: L-Histidinal => L-Histidine. L-Histidinal + H2O + NAD+ <=> L-Histidine + NADH + H+ (R01163, EC 1.1.1.23). Catalysed by histidinol dehydrogenase: hisD.

[Histidine degradation, histidine => N-formiminoglutamate => glutamate (module M00045, partly present)]
Step 1: L-Histidine => Urocanate. L-Histidine <=> Urocanate + Ammonia (R01168, EC 4.3.1.3). Catalysed by histidine ammonia-lyase: METEAL_06250, hutH (METEAL_18080).
Step 2: Urocanate => 4-Imidazolone-5-propanoate. 4-Imidazolone-5-propanoate <=> Urocanate + H2O (R02914, EC 4.2.1.49). Catalysed by urocanate hydratase: hutU (METEAL_26170).
Step 3: 4-Imidazolone-5-propanoate => N-Formimino-L-glutamate. 4-Imidazolone-5-propanoate + H2O <=> N-Formimino-L-glutamate (R02288, EC 3.5.2.7). Catalysed by imidazolonepropionase: hutI (METEAL_25120).
Step 4: N-Formimino-L-glutamate => N-Formyl-L-glutamate. Reaction R02286.
Step 5: N-Formyl-L-glutamate => L-Glutamate. Reaction R00525.

[Further reactions]
* L-Glutamate + L-Cysteine => gamma-L-Glutamyl-L-cysteine. ATP + L-Glutamate + L-Cysteine <=> ADP + Orthophosphate + gamma-L-Glutamyl-L-cysteine (R00894, EC 6.3.2.2). Catalysed by glutamate---cysteine ligase: METEAL_07450.
